Organism: Pseudofrankia inefficax. Proteins placed by automatic annotation (unreviewed entries).

Member: glucosamine-1-phosphate N-acetyltransferase (EC 2.3.1.157); UDP-N-acetylglucosamine diphosphorylase (EC 2.7.7.23). Genes: glmU (FraEuI1c_0619, E3JCK1)
  alpha-D-glucosamine 1-phosphate + acetyl-CoA = N-acetyl-alpha-D-glucosamine 1-phosphate + CoA + H(+) [RHEA:13725]
  N-acetyl-alpha-D-glucosamine 1-phosphate + UTP + H(+) = UDP-N-acetyl-alpha-D-glucosamine + diphosphate [RHEA:13509]

Pathway: LPS lipid A biosynthesis (bacterial outer membrane biogenesis) in Pseudofrankia inefficax.
